MapMan bin: Cellular respiration > oxidative phosphorylation > cytochrome c reductase complex > component QCR6
Species: Punica granatum
Database: MapMan bin assignment (PLAZA 5.0)
Identifier: 2.4.3.5
Parent bin: Cellular respiration > oxidative phosphorylation > cytochrome c reductase complex

Genes assigned to this bin (1):
- PGR142G1796
